Organism: Geopseudomonas sagittaria. Proteins placed by automatic annotation (unreviewed entries).

Sub-pathway: 5-aminolevulinate from L-glutamyl-tRNA(Glu)
Step 1 of 2: glutamyl-tRNA reductase (EC 1.2.1.70). Genes: hemA (SAMN05216229_101443, A0A1I5PBL7)
  (S)-4-amino-5-oxopentanoate + tRNA(Glu) + NADP(+) = L-glutamyl-tRNA(Glu) + NADPH + H(+) [RHEA:12344]
Step 2 of 2: glutamate-1-semialdehyde 2,1-aminomutase (EC 5.4.3.8). Genes: hemL (SAMN05216229_101324, A0A1I5P4M8)
  (S)-4-amino-5-oxopentanoate = 5-aminolevulinate [RHEA:14265]

Sub-pathway: coproporphyrinogen-III from 5-aminolevulinate
Step 1 of 4: porphobilinogen synthase (EC 4.2.1.24). Genes: SAMN05216229_10871 (A0A1I5UEI0)
  2 5-aminolevulinate = porphobilinogen + 2 H2O + H(+) [RHEA:24064]
Step 2 of 4: hydroxymethylbilane synthase (EC 2.5.1.61). Genes: hemC (SAMN05216229_10885, A0A1I5UFY1)
  4 porphobilinogen + H2O = hydroxymethylbilane + 4 NH4(+) [RHEA:13185]
Step 3 of 4: uroporphyrinogen-III synthase (EC 4.2.1.75). Genes: SAMN05216229_10884 (A0A1I5UFE4)
  hydroxymethylbilane = uroporphyrinogen III + H2O [RHEA:18965]
Step 4 of 4: uroporphyrinogen decarboxylase (EC 4.1.1.37). Genes: hemE (SAMN05216229_105158, A0A1I5SXB6)
  uroporphyrinogen III + 4 H(+) = coproporphyrinogen III + 4 CO2 [RHEA:19865]

Sub-pathway: protoporphyrinogen-IX from coproporphyrinogen-III (AdoMet route)
Step 1 of 1: coproporphyrinogen dehydrogenase (EC 1.3.98.3). Genes: SAMN05216229_12036 (A0A1I5YE43)
  coproporphyrinogen III + 2 S-adenosyl-L-methionine = protoporphyrinogen IX + 2 5'-deoxyadenosine + 2 L-methionine + 2 CO2 [RHEA:15425]

Sub-pathway: protoporphyrinogen-IX from coproporphyrinogen-III (O2 route)
Step 1 of 1: coproporphyrinogen oxidase (EC 1.3.3.3). Genes: hemF (SAMN05216229_11483, A0A1I5WWS4)
  coproporphyrinogen III + O2 + 2 H(+) = protoporphyrinogen IX + 2 CO2 + 2 H2O [RHEA:18257]

Sub-pathway: protoporphyrin-IX from protoporphyrinogen-IX
Step 1 of 1. Genes: SAMN05216229_1087 (A0A1I5UBP2)
  protoporphyrinogen IX + 3 A = protoporphyrin IX + 3 AH2 [RHEA:62000]

Pathway: protoporphyrin-IX biosynthesis (porphyrin-containing compound metabolism) in Geopseudomonas sagittaria.
